UMP biosynthesis via de novo pathway in Conyzicola lurida

Class: Pyrimidine metabolism. Proteins placed by automatic annotation (unreviewed entries).

Sub-pathway: (S)-dihydroorotate from bicarbonate
Step 1 of 3: carbamoyl-phosphate synthase (glutamine-hydrolyzing) (EC 6.3.5.5); glutaminase (EC 3.5.1.2). Genes: carA (HD599_001524, A0A841AN75)
  hydrogencarbonate + L-glutamine + 2 ATP + H2O = carbamoyl phosphate + L-glutamate + 2 ADP + phosphate + 2 H(+) [RHEA:18633]
  L-glutamine + H2O = L-glutamate + NH4(+) [RHEA:15889]
Step 1 of 3: carbamoyl-phosphate synthase (glutamine-hydrolyzing) (EC 6.3.5.5); carbamoyl-phosphate synthase (ammonia) (EC 6.3.4.16). Genes: carB (HD599_001523, A0A841AH87)
  hydrogencarbonate + L-glutamine + 2 ATP + H2O = carbamoyl phosphate + L-glutamate + 2 ADP + phosphate + 2 H(+) [RHEA:18633]
  hydrogencarbonate + NH4(+) + 2 ATP = carbamoyl phosphate + 2 ADP + phosphate + 2 H(+) [RHEA:18029]
Step 2 of 3: aspartate carbamoyltransferase (EC 2.1.3.2). Genes: pyrB (HD599_001527, A0A841ALF1)
  carbamoyl phosphate + L-aspartate = N-carbamoyl-L-aspartate + phosphate + H(+) [RHEA:20013]
Step 3 of 3: dihydroorotase (EC 3.5.2.3). Genes: pyrC (HD599_001526, A0A841ANK8)
  (S)-dihydroorotate + H2O = N-carbamoyl-L-aspartate + H(+) [RHEA:24296]

Sub-pathway: orotate from (S)-dihydroorotate (quinone route)
Step 1 of 1: dihydroorotate dehydrogenase (quinone) (EC 1.3.5.2). Genes: pyrD (HD599_001285, A0A841ALX5)
  (S)-dihydroorotate + a quinone = orotate + a quinol [RHEA:30187]

Sub-pathway: UMP from orotate
Step 1 of 2: orotate phosphoribosyltransferase (EC 2.4.2.10). Genes: pyrE (HD599_003368, A0A841ATY1)
  orotidine 5'-phosphate + diphosphate = orotate + 5-phospho-alpha-D-ribose 1-diphosphate [RHEA:10380]
Step 2 of 2: orotidine-5'-phosphate decarboxylase (EC 4.1.1.23). Genes: HD599_001522 (A0A841AP50)
  orotidine 5'-phosphate + H(+) = UMP + CO2 [RHEA:11596]
